Hexose metabolism in Abditibacterium utsteinense

Class: Carbohydrate metabolism. Proteins placed by automatic annotation (unreviewed entries).

Member: aldose 1-epimerase (EC 5.1.3.3). Genes: B1R32_10950 (A0A2S8SSC9)
  alpha-D-glucose = beta-D-glucose [RHEA:10264]
